# Virion - Lassa virus and SFTS virus - Bos mutus (wild yak)
KEGG pathway bom03273
Organism: Bos mutus (wild yak) (Eukaryotes > Animals > Mammals > Artiodactyla)
Genes are placed on KEGG's reference pathway by orthology. The organism may not use every step.
Class: Genetic Information Processing > Information processing in viruses

## Genes
  DAG1 (102277285): dystroglycan 1 [K06265]
  TFRC (102278238): transferrin receptor [K06503]
  LAMP1 (102272677): lysosomal associated membrane protein 1 [K06528]
  LAMP2 (102282151): lysosomal associated membrane protein 2 [K06528]
  CD209 (102281680): CD209 molecule [K06563]
  NRP2 (102270422): neuropilin 2 [K06819]
  MYH11 (102264614): myosin-11 [K10352]
  MYH10 (102280825): myosin heavy chain 10 [K10352]
  MYH14 (102283624): myosin heavy chain 14 [K10352]
  MYH9 (102284926): myosin heavy chain 9 [K10352]
  PCDH1 (102264366): protocadherin 1 [K16498]
  PCDH20 (102267412): protocadherin 20 [K16498]
  PCDH9 (102268798): protocadherin-9 isoform X1 [K16498]
  102273237: protocadherin-9-like [K16498]
  PCDH7 (102279946): protocadherin 7 [K16498]
  PCDH11X (102283683): protocadherin-11 X-linked [K16498]
